# Starch and sucrose metabolism - Aquirhabdus parva
KEGG pathway mbah00500
Organism: Aquirhabdus parva (Prokaryotes > Bacteria > other Gammaproteobacteria > Aquirhabdus)
Derived from the reference map by orthology, which does not show that the pathway is active here.
Class: Metabolism > Carbohydrate metabolism

## Reactions
  D-Glucose 1-phosphate => UDP-glucose. UTP + D-Glucose 1-phosphate <=> Diphosphate + UDP-glucose (R00289, EC 2.7.7.9). Catalysed by UTP--glucose-1-phosphate uridylyltransferase: galU (HYN46_01840), HYN46_16365.
  D-Glucose 1-phosphate <=> D-Glucose 6-phosphate (R08639, EC 5.4.2.2). Catalysed by phosphomannomutase / phosphoglucomutase: HYN46_10315.
  D-Glucose 6-phosphate <=> D-Fructose 6-phosphate (R00771, EC 5.3.1.9). Catalysed by glucose-6-phosphate isomerase: HYN46_16345.
